Organism: Phaseolus vulgaris
Source: CommonbeanCyc enzyme list, placed on PMN pathways by enzyme name (computationally predicted pathway/genome database)

Reaction steps:
1. L-glutamate + ATP => γ-L-glutamyl 5-phosphate + ADP (EC 2.7.2.11)
   enzyme: glutamate 5-kinase, encoded by Phvul.008G230300, Phvul.001G236900, Phvul.008G115100, Phvul.010G015400
2. γ-L-glutamyl 5-phosphate + NADPH + H+ => L-glutamate 5-semialdehyde + phosphate + NADP+ (EC 1.2.1.41)
   enzyme: glutamate-5-semialdehyde dehydrogenase, encoded by Phvul.008G230300, Phvul.001G236900, Phvul.008G115100, Phvul.010G015400
3. L-ornithine + 2-oxoglutarate => L-glutamate + L-glutamate 5-semialdehyde (EC 2.6.1.13)
   enzyme: ornithine aminotransferase, encoded by Phvul.002G180400
4. L-glutamate 5-semialdehyde <=> H+ + H2O + (S)-1-pyrroline-5-carboxylate (spontaneous)
   follows step 2
5. (S)-1-pyrroline-5-carboxylate + NAD(P)H + 2 H+ => L-proline + NAD(P)+ (EC 1.5.1.2)
   enzyme: pyrroline-5-carboxylate reductase, encoded by Phvul.001G124300

Genes (6): Phvul.008G230300, Phvul.001G236900, Phvul.008G115100, Phvul.010G015400, Phvul.002G180400, Phvul.001G124300

This is the pathway L-proline biosynthesis III

Identifier: PWY-3341
Pathway class: L-proline Biosynthesis
Evidence in the reference record: experimental
References: PMID 8022935, 1384052, 9576796, 8103048, 15032841, 12602867, 14742440

Summary (from the reference record of this pathway):
In addition to be a major constituent of proteins, proline also acts as an osmotic protectant in bacteria, plants and animals that are under osmotic stress. In Arabidopsis, proline can account for up to 20% of the free amino acid pool after salt stress[PMID 8022935]. There are two alternative routes in proline biosynthesis in higher plants: the ornithine and the glutamate pathways. It is also known that, as in plants, both ornithine and glutamate are precursors of proline biosynthesis in microorganisms and mammals. The plant glutamate pathway differs from that in bacteria and human. In bacteria and human, the conversion of glutamate to glutamate-5-semialdehyde (GSA) is catalyzed by two enzymes via two consecutive reactions, whereas, in higher plants the conversion is catalyzed by a bi-functional enzyme in a single reaction[PMID 1384052]. Many research activities have been devoted to understand the relative contributions of the two alternative pathways to the increased proline accumulations under stress. Measurement of free proline content and gene expression and enzyme activity levels from salt-stress treated plants[PMID 9576796] showed that in young Arabidopsis plants, both the ornithine and the glutamate pathways contribute to the increase of proline level during osmotic stress, whereas, in adult plants, only the glutamate pathway plays an important role in proline accumulation. The decreased ornithine aminotransferase (OAT) and increased pyrroline-5-carboxylate synthetase (P5CS) transcripts level in salt-stressed month bean plants suggested that the glutamate pathway is the major contributor in proline accumulation upon osmotic stress[PMID 8103048]. The same study also found that the glutamate pathway is upregulated under nitrogen limitation, whereas, the ornithine pathway is prominent under high nitrogen input. Studies of transcripts level of P5CS and OAT and their correlations with the free proline content in Medicago, however, suggested that both the ornithine and the glutamate pathways contribute to the osmotic stress-induced proline accumulation[PMID 15032841]. Abscisic acid (ABA) and salt stress stimulate proline biosynthesis in plants[PMID 12602867]. On the other hand, phospholipase D (PLD) was shown a negative regulator of proline biosynthesis in Arabidopsis thaliana[PMID 14742440]. The first reaction catalyzed by P5CS is the rate-limiting step. P5CS is primarily regulated at the transcriptional level[PMID 9351242].
